A KEGG organism pathway
Organism: Kitasatospora sp. MMS16-BH015 (Prokaryotes > Bacteria > Actinomycetota > Kitasatospora)
Derived from the reference map by orthology, which does not show that the pathway is active here.
Only part of this genome's gene assignments is listed here.

## Reaction sequence 1 (genes listed for only part of it)
1. Pyruvate => (R)-2-Methylmalate. Reaction R07399.
2. (R)-2-Methylmalate <=> 2-Methylmaleate. (R)-2-Methylmalate <=> 2-Methylmaleate + H2O (R03896, EC 4.2.1.35). Catalysed by 3-isopropylmalate/(R)-2-methylmalate dehydratase large subunit: CFP65_5108; 3-isopropylmalate/(R)-2-methylmalate dehydratase small subunit: CFP65_5109.
3. 2-Methylmaleate <=> D-erythro-3-Methylmalate. 2-Methylmaleate + H2O <=> D-erythro-3-Methylmalate (R03898, EC 4.2.1.35). Catalysed by 3-isopropylmalate/(R)-2-methylmalate dehydratase large subunit: CFP65_5108; 3-isopropylmalate/(R)-2-methylmalate dehydratase small subunit: CFP65_5109.
4. D-erythro-3-Methylmalate <=> 2-Oxobutanoate. 2-Oxobutanoate + CO2 + NADH + H+ <=> D-erythro-3-Methylmalate + NAD+ (R00994, EC 1.1.1.85). Catalysed by 3-isopropylmalate dehydrogenase: CFP65_5093.

## Further reactions
- Pyruvate => Parapyruvate. Parapyruvate <=> 2 Pyruvate (R00008, EC 4.1.3.17). Catalysed by 4-hydroxy-4-methyl-2-oxoglutarate aldolase: CFP65_0442, CFP65_3245.
- Pyruvate => (S)-2-Acetolactate. (S)-2-Acetolactate + CO2 <=> 2 Pyruvate (R00226, EC 2.2.1.6). Catalysed by acetolactate synthase I/II/III large subunit: CFP65_0282, CFP65_5081; acetolactate synthase I/III small subunit: CFP65_5082.
- L-threo-3-Methylaspartate <=> L-Glutamate (R00262, EC 5.4.99.1). Catalysed by methylaspartate mutase sigma subunit: CFP65_4220.
- Itaconate <=> Itaconyl-CoA. ATP + Itaconate + CoA <=> ADP + Orthophosphate + Itaconyl-CoA (R02404, EC 6.2.1.5). Catalysed by succinyl-CoA synthetase alpha subunit: CFP65_2870; succinyl-CoA synthetase beta subunit: CFP65_2871.
- (3S)-Citramalyl-CoA <=> Pyruvate. (3S)-Citramalyl-CoA <=> Acetyl-CoA + Pyruvate (R00237, EC 4.1.3.25). Catalysed by (S)-citramalyl-CoA lyase: CFP65_5907.
- (3S)-Citramalyl-CoA <=> Itaconyl-CoA. (3S)-Citramalyl-CoA <=> Itaconyl-CoA + H2O (R02491, EC 4.2.1.56). Catalysed by itaconyl-CoA hydratase: CFP65_5905.

Name of this pathway: C5-Branched dibasic acid metabolism - Kitasatospora sp. MMS16-BH015
KEGG pathway kit00660
Class: Metabolism > Carbohydrate metabolism
